A KEGG organism pathway
Organism: Psychrobacter sp. DAB_AL43B (Prokaryotes > Bacteria > other Gammaproteobacteria > Psychrobacter)
Projected from a reference pathway through KEGG orthologs, so not all of it need apply to this organism.

Reaction sequence 1
Step 1: L-Aspartate => 4-Phospho-L-aspartate. ATP + L-Aspartate <=> ADP + 4-Phospho-L-aspartate (R00480, EC 2.7.2.4). Catalysed by aspartate kinase: lysC (DABAL43B_1915).
Step 2: 4-Phospho-L-aspartate => L-Aspartate 4-semialdehyde. L-Aspartate 4-semialdehyde + Orthophosphate + NADP+ <=> 4-Phospho-L-aspartate + NADPH + H+ (R02291, EC 1.2.1.11). Catalysed by aspartate-semialdehyde dehydrogenase: asd (DABAL43B_1979).
Step 3: L-Aspartate 4-semialdehyde <=> L-Homoserine. L-Homoserine + NAD+ <=> L-Aspartate 4-semialdehyde + NADH + H+ (R01773, EC 1.1.1.3). Catalysed by homoserine dehydrogenase: hom (DABAL43B_0331). Alternatively: L-Homoserine + NADP+ <=> L-Aspartate 4-semialdehyde + NADPH + H+ (R01775, EC 1.1.1.3). Catalysed by homoserine dehydrogenase: hom.
Step 4: L-Homoserine => O-Phospho-L-homoserine. ATP + L-Homoserine <=> ADP + O-Phospho-L-homoserine (R01771, EC 2.7.1.39). Catalysed by homoserine kinase type II: thrB (DABAL43B_2700).
Step 5: O-Phospho-L-homoserine => L-Threonine. O-Phospho-L-homoserine + H2O <=> L-Threonine + Orthophosphate (R01466, EC 4.2.3.1). Catalysed by threonine synthase: thrC (DABAL43B_2818).

Reaction sequence 2
Step 1: 3-Phospho-D-glycerate <=> 3-Phosphonooxypyruvate. 3-Phospho-D-glycerate + NAD+ <=> 3-Phosphonooxypyruvate + NADH + H+ (R01513, EC 1.1.1.95). Catalysed by D-3-phosphoglycerate dehydrogenase / 2-oxoglutarate reductase: serA (DABAL43B_0469).
Step 2: 3-Phosphonooxypyruvate <=> O-Phospho-L-serine. O-Phospho-L-serine + 2-Oxoglutarate <=> 3-Phosphonooxypyruvate + L-Glutamate (R04173, EC 2.6.1.52). Catalysed by phosphoserine aminotransferase: serC (DABAL43B_1382).
Step 3: O-Phospho-L-serine => L-Serine. O-Phospho-L-serine + H2O <=> L-Serine + Orthophosphate (R00582, EC 3.1.3.3). Catalysed by phosphoserine phosphatase: serB (DABAL43B_2451).

Reaction sequence 3
Step 1: Choline => Betaine aldehyde. Choline + Acceptor <=> Betaine aldehyde + Reduced acceptor (R01025, EC 1.1.99.1). Catalysed by choline dehydrogenase: betA (DABAL43B_1031).
Step 2: Betaine aldehyde => Betaine. Betaine aldehyde + NAD+ + H2O <=> Betaine + NADH + 2 H+ (R02565, EC 1.2.1.8). Catalysed by betaine-aldehyde dehydrogenase: betB (DABAL43B_1030). Alternatively: Betaine aldehyde + NADP+ + H2O <=> Betaine + NADPH + 2 H+ (R02566, EC 1.2.1.8). Catalysed by betaine-aldehyde dehydrogenase: betB.

Reaction sequence 4
Step 1: Glycine + Lipoylprotein <=> [Protein]-S8-aminomethyldihydrolipoyllysine + CO2 (R03425, EC 1.4.4.2). Catalysed by glycine cleavage system P protein (glycine dehydrogenase): gcvP (DABAL43B_0959).
Step 2: [Protein]-S8-aminomethyldihydrolipoyllysine + Tetrahydrofolate <=> Dihydrolipoylprotein + 5,10-Methylenetetrahydrofolate + Ammonia (R04125, EC 2.1.2.10). Catalysed by glycine cleavage system T protein (aminomethyltransferase): gcvT (DABAL43B_0963).
Step 3: Dihydrolipoylprotein => Lipoylprotein. Dihydrolipoylprotein + NAD+ <=> Lipoylprotein + NADH + H+ (R03815, EC 1.8.1.4). Catalysed by dihydrolipoyl dehydrogenase: lpd (DABAL43B_0124), DABAL43B_0930.
Step 4: From the substrate of step 2: Glycine + Tetrahydrofolate => Ammonia + 5,10-Methylenetetrahydrofolate. Glycine + Tetrahydrofolate + NAD+ <=> 5,10-Methylenetetrahydrofolate + Ammonia + CO2 + NADH + H+ (R01221, EC 1.4.1.27). Catalysed by glycine cleavage system P protein (glycine dehydrogenase): gcvP; dihydrolipoyl dehydrogenase: lpd, DABAL43B_0930; glycine cleavage system T protein (aminomethyltransferase): gcvT; glycine cleavage system H protein: gcvH (DABAL43B_0962).

Further reactions
- Glycine <=> L-Serine. 5,10-Methylenetetrahydrofolate + Glycine + H2O <=> Tetrahydrofolate + L-Serine (R00945, EC 2.1.2.1). Catalysed by glycine hydroxymethyltransferase: glyA (DABAL43B_0371).
- L-Serine => Pyruvate. L-Serine <=> Pyruvate + Ammonia (R00220, EC 4.3.1.17, 4.3.1.19). Catalysed by L-serine dehydratase: sdaA (DABAL43B_1629); threonine dehydratase: ilvA (DABAL43B_1349).
- Glycine <=> L-2-Amino-3-oxobutanoic acid. Acetyl-CoA + Glycine <=> CoA + L-2-Amino-3-oxobutanoic acid (R00371, EC 2.3.1.29). Catalysed by glycine C-acetyltransferase: kbl (DABAL43B_0257).
- Aminoacetone => Methylglyoxal. Aminoacetone + H2O + Oxygen <=> Methylglyoxal + Ammonia + Hydrogen peroxide (R02529, EC 1.4.3.4). Catalysed by monoamine oxidase: DABAL43B_1538, DABAL43B_1710.
- L-Allothreonine => L-2-Amino-3-oxobutanoic acid. L-Allothreonine + NADP+ <=> L-2-Amino-3-oxobutanoic acid + NADPH + H+ (R10851, EC 1.1.1.381). Catalysed by 3-hydroxy acid dehydrogenase / malonic semialdehyde reductase: DABAL43B_2580.
- L-Threonine => 2-Oxobutanoate. L-Threonine <=> 2-Oxobutanoate + Ammonia (R00996, EC 4.3.1.19). Catalysed by threonine dehydratase: ilvA.
- L-Threonine => L-2-Amino-3-oxobutanoic acid. L-Threonine + NAD+ <=> L-2-Amino-3-oxobutanoic acid + NADH + H+ (R01465, EC 1.1.1.103). Catalysed by threonine 3-dehydrogenase: tdh (DABAL43B_0256).
- L-Serine <=> D-Serine (R00589, EC 5.1.1.10). Catalysed by amino-acid racemase: ygeA (DABAL43B_0026).
- L-Serine => Phosphatidylserine. CDP-diacylglycerol + L-Serine <=> CMP + Phosphatidylserine (R01800, EC 2.7.8.8). Catalysed by CDP-diacylglycerol---serine O-phosphatidyltransferase: pssA (DABAL43B_0648).
- L-Serine => L-Tryptophan. L-Serine + Indoleglycerol phosphate <=> L-Tryptophan + D-Glyceraldehyde 3-phosphate + H2O (R02722, EC 4.2.1.20). Catalysed by tryptophan synthase alpha chain: trpA (DABAL43B_0545); tryptophan synthase beta chain: trpB1 (DABAL43B_0239), trpB3 (DABAL43B_0544).
- D-Glycerate <=> Hydroxypyruvate. D-Glycerate + NAD+ <=> Hydroxypyruvate + NADH + H+ (R01388, EC 1.1.1.29). Catalysed by glycerate dehydrogenase: DABAL43B_2603.
- D-Glycerate => 2-Phospho-D-glycerate. D-Glycerate + ATP <=> 2-Phospho-D-glycerate + ADP (R08572, EC 2.7.1.165). Catalysed by glycerate 2-kinase: glxK (DABAL43B_1812).
- 2-Phospho-D-glycerate <=> 3-Phospho-D-glycerate (R01518, EC 5.4.2.12). Catalysed by 2,3-bisphosphoglycerate-independent phosphoglycerate mutase: gpmI (DABAL43B_0776).

Compounds on the reference map, across all species
CO2; Ammonia; Pyruvate; Glycine; Glyoxylate; L-Aspartate; L-Serine; L-Tryptophan; L-Cysteine; Tetrahydrofolate; 2-Oxobutanoate; Choline; 5,10-Methylenetetrahydrofolate; Hydroxypyruvate; L-Threonine; 3-Phospho-D-glycerate; Sarcosine; D-Glycerate; L-Homoserine; Creatine; 5-Aminolevulinate; L-Aspartate 4-semialdehyde; Methylglyoxal; Betaine aldehyde; Guanidinoacetate; 2-Phospho-D-glycerate; Betaine; D-Serine; 1,3-Diaminopropane; O-Phospho-L-serine; N,N-Dimethylglycine; O-Phospho-L-homoserine; [Protein]-S8-aminomethyldihydrolipoyllysine; Aminoacetone; Lipoylprotein; L-Cystathionine; Phosphatidylserine; Dihydrolipoylprotein; 4-Phospho-L-aspartate; (R)-1-Aminopropan-2-ol; 3-Phosphonooxypyruvate; L-2,4-Diaminobutanoate; L-2-Amino-3-oxobutanoic acid; L-Allothreonine; Ectoine; N(gamma)-Acetyldiaminobutyrate; 5-Hydroxyectoine; N(alpha)-Acetyl-L-2,4-diaminobutyrate

Name of this pathway: Glycine, serine and threonine metabolism - Psychrobacter sp. DAB_AL43B
KEGG pathway psyc00260
Class: Metabolism > Amino acid metabolism

Serine is derived from 3-phospho-D-glycerate, an intermediate of glycolysis, and glycine is derived from serine. Threonine is an essential amino acid, which animals cannot synthesize. In bacteria and plants, threonine is derived from aspartate.

Modules complete in this genome
- Serine biosynthesis, glycerate-3P => serine (M00020)
- Threonine biosynthesis, aspartate => homoserine => threonine (M00018)
- Betaine biosynthesis, choline => betaine (M00555)
- Glycine cleavage system (M00621)

Related pathways
- Glycolysis / Gluconeogenesis; Citrate cycle (TCA cycle); Purine metabolism; Alanine, aspartate and glutamate metabolism; Cysteine and methionine metabolism; Valine, leucine and isoleucine biosynthesis; Lysine biosynthesis; Arginine and proline metabolism; Cyanoamino acid metabolism; D-Amino acid metabolism; Glycerophospholipid metabolism; Pyruvate metabolism; Glyoxylate and dicarboxylate metabolism; Propanoate metabolism; Methane metabolism; Porphyrin metabolism; Sulfur metabolism
